Polypeptide chain elongation in Algoriphagus ornithinivorans

Class: Protein biosynthesis. Proteins placed by automatic annotation (unreviewed entries).

Other members. Genes: efp (SAMN04488519_110121, A0A1I5IY06)
